MapMan bin: Phytohormone action > brassinosteroid > biosynthesis
Species: Amborella trichopoda
Database: MapMan bin assignment (PLAZA 5.0)
Identifier: 11.3.1
Parent bin: Phytohormone action > brassinosteroid
Child terms with annotated genes: Phytohormone action > brassinosteroid > biosynthesis > steroid 22-alpha-hydroxylase (DWF4) (1); Phytohormone action > brassinosteroid > biosynthesis > steroid 3-dehydrogenase (CPD) (1); Phytohormone action > brassinosteroid > biosynthesis > steroid 5-alpha-reductase (DET2) (1); Phytohormone action > brassinosteroid > biosynthesis > 3-epi-6-deoxocathasterone 23-monooxygenase (2); Phytohormone action > brassinosteroid > biosynthesis > 6-deoxocastasterone 6-oxidase (BR6OX) (2)

Phytohormone action > brassinosteroid > biosynthesis > steroid 22-alpha-hydroxylase (DWF4) (1):
ATR0733G203

Phytohormone action > brassinosteroid > biosynthesis > steroid 3-dehydrogenase (CPD) (1):
- ATR0618G040

Phytohormone action > brassinosteroid > biosynthesis > steroid 5-alpha-reductase (DET2) (1):
- ATR0618G398

Phytohormone action > brassinosteroid > biosynthesis > 3-epi-6-deoxocathasterone 23-monooxygenase (2):
- ATR0665G308
- ATR0749G045

Phytohormone action > brassinosteroid > biosynthesis > 6-deoxocastasterone 6-oxidase (BR6OX) (2):
- ATR0827G080
- ATR0827G030
